MapMan bin: Multi-process regulation > circadian clock system > regulatory protein (TIC)
Species: Lotus japonicus
Database: MapMan bin assignment (MapMan store resource 543)
Identifier: 27.1.7
Parent bin: Multi-process regulation > circadian clock system

Genes assigned to this bin (3):
- lotjagi1g1v0718500
- lotjagi5g1v0167600
- lotjagi5g1v0315000
